Organism: Fodinibius roseus. Proteins placed by automatic annotation (unreviewed entries).

Sub-pathway: menaquinol from 1,4-dihydroxy-2-naphthoate
Step 1 of 2: 1,4-dihydroxy-2-naphthoate polyprenyltransferase (EC 2.5.1.74). Genes: menA (SAMN05443144_101311, A0A1M4TJW4)
  an all-trans-polyprenyl diphosphate + 1,4-dihydroxy-2-naphthoate + H(+) = a 2-demethylmenaquinol + CO2 + diphosphate [RHEA:26478]
Step 2 of 2: demethylmenaquinone methyltransferase (EC 2.1.1.163). Genes: menG (SAMN05443144_104130, A0A1M4XIN8)
  a 2-demethylmenaquinol + S-adenosyl-L-methionine = a menaquinol + S-adenosyl-L-homocysteine + H(+) [RHEA:42640]

Not placed at a step:
Member: 2-succinyl-5-enolpyruvyl-6-hydroxy-3-cyclohexene-1-carboxylic-acid synthase (EC 2.2.1.9). Genes: menD (SAMN05443144_101209, A0A1M4T549)
  isochorismate + 2-oxoglutarate + H(+) = 5-enolpyruvoyl-6-hydroxy-2-succinyl-cyclohex-3-ene-1-carboxylate + CO2 [RHEA:25593]
Member: 1,4-dihydroxy-2-naphthoyl-CoA synthase (EC 4.1.3.36). Genes: menB (SAMN05443144_101207, A0A1M4T4W4)
  2-succinylbenzoyl-CoA + H(+) = 1,4-dihydroxy-2-naphthoyl-CoA + H2O [RHEA:26562]

Pathway: menaquinone biosynthesis (quinol/quinone metabolism) in Fodinibius roseus.
